# Tryptophan metabolism - Pseudochrobactrum algeriensis
KEGG pathway pscq00380
Organism: Pseudochrobactrum algeriensis (Prokaryotes > Bacteria > Alphaproteobacteria > Pseudochrobactrum)
Genes are placed on KEGG's reference pathway by orthology. The organism may not use every step.
Only part of this genome's gene assignments is listed here.
Class: Metabolism > Amino acid metabolism

Reactions:
3-Hydroxyanthranilate => Cinnavalininate. 2 3-Hydroxyanthranilate + 4 Oxygen <=> Cinnavalininate + 2 Superoxide + 2 Hydrogen peroxide + 2 H+ (R02670, EC 1.11.1.6). Catalysed by catalase: katA (KHQ08_05335).
Indole-3-acetaldehyde => Indole-3-acetate. Indole-3-acetaldehyde + NAD+ + H2O <=> Indole-3-acetate + NADH + H+ (R02678, EC 1.2.1.3). Catalysed by aldehyde dehydrogenase (NAD+): KHQ08_01795, KHQ08_01925, KHQ08_03480.
2-Oxoadipate => Glutaryl-CoA. 2-Oxoadipate + CoA + NAD+ <=> Glutaryl-CoA + CO2 + NADH + H+ (R01933, EC 1.2.1.-). Catalysed by dihydrolipoyl dehydrogenase: lpdA (KHQ08_03535), lpdA (KHQ08_08360), KHQ08_17025; 2-oxoglutarate dehydrogenase E2 component (dihydrolipoamide succinyltransferase): odhB (KHQ08_17010).
Glutaryl-CoA => Crotonoyl-CoA. Glutaryl-CoA + Electron-transferring flavoprotein <=> Crotonoyl-CoA + Reduced electron-transferring flavoprotein + CO2 (R02488, EC 1.3.8.6). Catalysed by glutaryl-CoA dehydrogenase: KHQ08_00540.
Crotonoyl-CoA => (S)-3-Hydroxybutanoyl-CoA. (S)-3-Hydroxybutanoyl-CoA <=> Crotonoyl-CoA + H2O (R03026, EC 4.2.1.17). Catalysed by enoyl-CoA hydratase: KHQ08_03470, KHQ08_17805; 3-hydroxyacyl-CoA dehydrogenase / enoyl-CoA hydratase / 3-hydroxybutyryl-CoA epimerase: KHQ08_04610.
(S)-3-Hydroxybutanoyl-CoA => Acetoacetyl-CoA. (S)-3-Hydroxybutanoyl-CoA + NAD+ <=> Acetoacetyl-CoA + NADH + H+ (R01975, EC 1.1.1.35). Catalysed by 3-hydroxyacyl-CoA dehydrogenase / enoyl-CoA hydratase / 3-hydroxybutyryl-CoA epimerase: KHQ08_04610.
Acetoacetyl-CoA => Acetyl-CoA. 2 Acetyl-CoA <=> CoA + Acetoacetyl-CoA (R00238, EC 2.3.1.9). Catalysed by acetyl-CoA C-acetyltransferase: KHQ08_03450, KHQ08_04605, KHQ08_15205.
5-Hydroxyindoleacetaldehyde => 5-Hydroxyindoleacetate. 5-Hydroxyindoleacetaldehyde + NAD+ + H2O <=> 5-Hydroxyindoleacetate + H+ + NADH (R04903, EC 1.2.1.3). Catalysed by aldehyde dehydrogenase (NAD+): KHQ08_01795, KHQ08_01925, KHQ08_03480.
